Organism: Ferrimonas sediminicola. Proteins placed by automatic annotation (unreviewed entries).

Sub-pathway: GDP-alpha-D-mannose from alpha-D-mannose 1-phosphate (GTP route)
Step 1 of 1: mannose-1-phosphate guanylyltransferase (EC 2.7.7.13). Genes: FCL40_13790 (A0A4U1BB95)
  alpha-D-mannose 1-phosphate + GTP + H(+) = GDP-alpha-D-mannose + diphosphate [RHEA:15229]

Pathway: GDP-alpha-D-mannose biosynthesis (nucleotide-sugar biosynthesis) in Ferrimonas sediminicola.
